Efferocytosis - Paracoccus mutanolyticus
KEGG pathway pmut04148
Organism: Paracoccus mutanolyticus (Prokaryotes > Bacteria > Alphaproteobacteria > Paracoccus)
Projected from a reference pathway through KEGG orthologs, so not all of it need apply to this organism.
Only part of this genome's gene assignments is listed here.
Class: Cellular Processes > Transport and catabolism

Genes:
  petA (DPM13_10490): ubiquinol-cytochrome c reductase iron-sulfur subunit [K00411; EC 7.1.1.8]
